A KEGG organism pathway
Organism: Cloacibacterium normanense (Prokaryotes > Bacteria > Bacteroidota > Cloacibacterium)
The steps and any description are KEGG's general ones. This genome's genes are matched to them by orthology.
Only part of this genome's gene assignments is listed here.

## Genes
rplK (EB819_01030): large subunit ribosomal protein L11 [K02867]
rplU (EB819_10660): large subunit ribosomal protein L21 [K02888]
EB819_11085: 50S ribosomal protein L25/general stress protein Ctc [K02897]
EB819_12525: 50S ribosomal protein L3 [K02906]
rpmF (EB819_00220): large subunit ribosomal protein L32 [K02911]
rpmG (EB819_00715): large subunit ribosomal protein L33 [K02913]
EB819_12490: 30S ribosomal protein S12 [K02950]
EB819_12570: 30S ribosomal protein S17 [K02961]
rpsR (EB819_06380): small subunit ribosomal protein S18 [K02963]
rpsB (EB819_00085): small subunit ribosomal protein S2 [K02967]
EB819_06375: 30S ribosomal protein S6 [K02990]
EB819_12495: 30S ribosomal protein S7 [K02992]

The pathway described above: Ribosome - Cloacibacterium normanense
KEGG pathway cnr03010
Class: Genetic Information Processing > Translation
